Organism: Chenopodium quinoa
Source: MapMan bin assignment (PLAZA 5.0)

Genes assigned to this bin (2):
- LOC110731875 (pantoate--beta-alanine ligase-like)
- AUR62008875

MapMan bin: Coenzyme metabolism > coenzyme A biosynthesis > pantothenate biosynthesis > pantoate:beta-alanine ligase
Identifier: 7.4.1.2
Parent bin: Coenzyme metabolism > coenzyme A biosynthesis > pantothenate biosynthesis
